A KEGG organism pathway
Organism: Lautropia mirabilis (Prokaryotes > Bacteria > Betaproteobacteria > Lautropia)
Derived from the reference map by orthology, which does not show that the pathway is active here.
Only part of this genome's gene assignments is listed here.

## Reactions
- di-trans,poly-cis-Undecaprenyl diphosphate => di-trans,poly-cis-Undecaprenyl phosphate. di-trans,poly-cis-Undecaprenyl diphosphate + H2O <=> di-trans,poly-cis-Undecaprenyl phosphate + Orthophosphate (R05627, EC 3.6.1.27). Catalysed by undecaprenyl-diphosphatase: uppP (NCTC12852_02523).
- UDP-N-acetyl-D-glucosamine + di-trans,poly-cis-Undecaprenyl phosphate => N-Acetyl-alpha-D-glucosaminyl-diphospho-ditrans,octacis-undecaprenol. UDP-N-acetyl-D-glucosamine + di-trans,poly-cis-Undecaprenyl phosphate <=> N-Acetyl-alpha-D-glucosaminyl-diphospho-ditrans,octacis-undecaprenol + UMP (R12859, EC 2.7.8.33). Catalysed by UDP-GlcNAc:undecaprenyl-phosphate/decaprenyl-phosphate GlcNAc-1-phosphate transferase: wecA (NCTC12852_00286), NCTC12852_00419.
- N-Acetyl-alpha-D-glucosaminyl-diphospho-ditrans,octacis-undecaprenol + UDP-N-acetyl-D-mannosamine => N-Acetyl-beta-D-mannosaminyl-(1->4)-N-acetyl-alpha-D-glucosaminyl-diphospho-ditrans,octacis-undecaprenol. UDP-N-acetyl-D-mannosamine + N-Acetyl-alpha-D-glucosaminyl-diphospho-ditrans,octacis-undecaprenol <=> N-Acetyl-beta-D-mannosaminyl-(1->4)-N-acetyl-alpha-D-glucosaminyl-diphospho-ditrans,octacis-undecaprenol + UDP (R06129, EC 2.4.1.187). Catalysed by N-acetylglucosaminyldiphosphoundecaprenol N-acetyl-beta-D-mannosaminyltransferase: tagA (NCTC12852_00289).

Name of this pathway: Teichoic acid biosynthesis - Lautropia mirabilis
KEGG pathway lmir00552
Class: Metabolism > Glycan biosynthesis and metabolism

Teichoic acids (TAs) are a class of cell surface glycopolymers found in the cell wall of Gram-positive bacteria. They are anionic polymers consisting of glycerol phosphate (GroP) or ribitol phosphate (RboP) repeat units linked by phosphodiester bonds. There are two types of teichoic acids: wall teichoic acid (WTA), which is attached to peptidoglycan by a disaccharide linkage unit, and lipoteichoic acid (LTA), which is attached to the plasma membrane by the Glc-DAG anchor. The repat units of both WTA and LTA may further be modified by glycosyl residues and/or D-alanine esters, generating structural variations.
